# Starch and sucrose metabolism - Plasmodium cynomolgi
KEGG pathway pcy00500
Organism: Plasmodium cynomolgi (Eukaryotes > Protists > Alveolates > Apicomplexans)
Projected from a reference pathway through KEGG orthologs, so not all of it need apply to this organism.
Class: Metabolism > Carbohydrate metabolism

[Reactions]
D-Glucose 1-phosphate <=> D-Glucose 6-phosphate (R08639, EC 5.4.2.2). Catalysed by phosphoglucomutase: PCYB_082230.
D-Glucose => D-Glucose 6-phosphate. ATP + D-Glucose <=> ADP + D-Glucose 6-phosphate (R00299, EC 2.7.1.1). Catalysed by hexokinase: PCYB_113380.
D-Glucose 6-phosphate <=> D-Fructose 6-phosphate (R00771, EC 5.3.1.9). Catalysed by glucose-6-phosphate isomerase: PCYB_132290.
D-Fructose => D-Fructose 6-phosphate. ATP + D-Fructose <=> ADP + D-Fructose 6-phosphate (R00760, EC 2.7.1.1). Catalysed by hexokinase: PCYB_113380.
